Biotin biosynthesis in Pontixanthobacter aquaemixtae

Class: Cofactor biosynthesis. Proteins placed by automatic annotation (unreviewed entries).

Sub-pathway: biotin from 7,8-diaminononanoate
Step 2 of 2: biotin synthase (EC 2.8.1.6). Genes: bioB (GRI41_04360, A0A844ZTB1)
  (4R,5S)-dethiobiotin + (sulfur carrier)-SH + 2 reduced [2Fe-2S]-[ferredoxin] + 2 S-adenosyl-L-methionine = (sulfur carrier)-H + biotin + 2 5'-deoxyadenosine + 2 L-methionine + 2 oxidized [2Fe-2S]-[ferredoxin] [RHEA:22060]
